Citric Acid Cycle in Rhizobium undicola ORS 992 ATCC 700741
Subsystem of EMBL GEMs Rhizobium undicola ORS 992 ATCC 700741, a genome-scale metabolic model of Rhizobium undicola ORS 992 ATCC 700741. It holds 9 reactions and 11 genes.
The model file names no subsystems; reactions are grouped by the subsystem or pathway that their identifiers have in BiGG, VMH, KEGG or MetaCyc, so a group may be only a fragment of its pathway.

- CoA + S Succinyldihydrolipoamide → Succinyl-CoA + Dihydrolipoamide in the cytosol. Oxoglutarate dehydrogenase (dihydrolipoamide S-succinyltransferase) (EC 2.3.1.61), encoded by WP_027486964.1.
- ATP + CoA + Succinate ⇌ ADP + Phosphate + Succinyl-CoA in the cytosol. Succinyl-CoA synthetase (ADP-forming) (EC 6.2.1.5), encoded by WP_027486966.1 and WP_027486967.1.
- Fumarate + H2O ⇌ L-Malate in the cytosol. Fumarase (EC 4.2.1.2), encoded by WP_027489111.1 or WP_027489112.1.
- L-Malate + NAD+ ⇌ H+ + NADH + Oxaloacetate in the cytosol. Malate dehydrogenase (EC 1.1.1.37), encoded by WP_027486951.1 or WP_027486968.1.
- Acetyl-CoA + H2O + Oxaloacetate → Citrate + CoA + H+ in the cytosol. Citrate synthase (EC 2.3.3.3), encoded by WP_027486388.1.
- Citrate ⇌ Isocitrate in the cytosol. Aconitase (EC 4.2.1.3), encoded by WP_027487022.1 or WP_051559184.1.
- Cis-Aconitate + H2O ⇌ Isocitrate in the cytosol. Aconitase (half-reaction B, Isocitrate hydro-lyase) (EC 4.2.1.3), encoded by WP_027487022.1.
- Isocitrate + NADP+ ⇌ 2-Oxoglutarate + CO2 + NADPH in the cytosol. Isocitrate dehydrogenase (NADP) (EC 1.1.1.42), encoded by WP_027486334.1.
- Citrate ⇌ Cis-Aconitate + H2O in the cytosol. Aconitase (half-reaction A, Citrate hydro-lyase) (EC 4.2.1.3), encoded by WP_027487022.1.